One subsystem of AGORA2 Gemella sanguinis ATCC700632, a genome-scale metabolic model of Gemella sanguinis ATCC700632, version 2.01: 7 reactions and 1 gene.
Reactions are grouped by the subsystem they have in other AGORA2 strains.

1. acetyl-CoA C-acyltransferase (butanoyl-CoA) (r), EC 2.3.1.16
   Acetyl-CoA + Butanoyl-CoA <=> 3-Oxohexanoyl-CoA + CoA  (cytoplasm)
   Genes: g.241224.CDS.1033 or g.241224.CDS.1033

2. acetyl-CoA C-acyltransferase (hexanoyl-CoA) (r), EC 2.3.1.16
   Acetyl-CoA + Hexanoyl-CoA (n-C6:0CoA) <=> 3-Oxooctanoyl-CoA + CoA  (cytoplasm)
   Genes: g.241224.CDS.1033

3. acetyl-CoA C-acyltransferase (octanoyl-CoA) (r), EC 2.3.1.16
   Acetyl-CoA + Octanoyl-CoA (n-C8:0CoA) <=> 3-Oxodecanoyl-CoA + CoA  (cytoplasm)
   Genes: g.241224.CDS.1033

4. acetyl-CoA C-acyltransferase (decanoyl-CoA) (r), EC 2.3.1.16
   Acetyl-CoA + Decanoyl-CoA (n-C10:0CoA) <=> 3-Oxododecanoyl-CoA + CoA  (cytoplasm)
   Genes: g.241224.CDS.1033

5. acetyl-CoA C-acyltransferase (dodecanoyl-CoA) (r), EC 2.3.1.16
   Acetyl-CoA + Dodecanoyl-CoA (n-C12:0CoA) <=> 3-Oxotetradecanoyl-CoA + CoA  (cytoplasm)
   Genes: g.241224.CDS.1033

6. acetyl-CoA C-acyltransferase (tetradecanoyl-CoA) (r), EC 2.3.1.16
   Acetyl-CoA + Tetradecanoyl-CoA (n-C14:0CoA) <=> 3-oxopalmitoyl-CoA(4-) + CoA  (cytoplasm)
   Genes: g.241224.CDS.1033

7. Malonyl Coenzyme A-Acp Transacylase, EC 2.3.1.85
   acyl carrier protein + Malonyl-CoA <=> CoA + Malonyl-[acyl-carrier protein]  (cytoplasm)

Subsystem: Fatty acid oxidation